CDP-diacylglycerol biosynthesis in Dyadobacter jiangsuensis

Class: Phospholipid metabolism. Proteins placed by automatic annotation (unreviewed entries).

Sub-pathway: CDP-diacylglycerol from sn-glycerol 3-phosphate
Step 3 of 3: phosphatidate cytidylyltransferase (EC 2.7.7.41). Genes: CLV60_10978 (A0A2P8FXZ1)
  a 1,2-diacyl-sn-glycero-3-phosphate + CTP + H(+) = a CDP-1,2-diacyl-sn-glycerol + diphosphate [RHEA:16229]
